1,4-dihydroxy-2-naphthoate biosynthesis in Cerasicoccus arenae

Class: Quinol/quinone metabolism. Proteins placed by automatic annotation (unreviewed entries).

Sub-pathway: 1,4-dihydroxy-2-naphthoate from chorismate
Step 2 of 7: 2-succinyl-5-enolpyruvyl-6-hydroxy-3-cyclohexene-1-carboxylic-acid synthase (EC 2.2.1.9). Genes: menD (GCM10007047_06800, A0A8J3D9K8)
  isochorismate + 2-oxoglutarate + H(+) = 5-enolpyruvoyl-6-hydroxy-2-succinyl-cyclohex-3-ene-1-carboxylate + CO2 [RHEA:25593]
Step 6 of 7: 1,4-dihydroxy-2-naphthoyl-CoA synthase (EC 4.1.3.36). Genes: menB (GCM10007047_31030, A0A8J3GFG4)
  2-succinylbenzoyl-CoA + H(+) = 1,4-dihydroxy-2-naphthoyl-CoA + H2O [RHEA:26562]
